Organism: Allosphingorhabdus lutea. Proteins placed by automatic annotation (unreviewed entries).

Sub-pathway: L-histidine from 5-phospho-alpha-D-ribose 1-diphosphate
Step 1 of 9: ATP phosphoribosyltransferase (EC 2.4.2.17). Genes: hisG (LPB140_10515, A0A1L3JDE7)
  1-(5-phospho-beta-D-ribosyl)-ATP + diphosphate = 5-phospho-alpha-D-ribose 1-diphosphate + ATP [RHEA:18473]
Step 2 of 9: phosphoribosyl-ATP diphosphatase (EC 3.6.1.31). Genes: hisE (LPB140_04475, A0A1L3JAM4)
  1-(5-phospho-beta-D-ribosyl)-ATP + H2O = 1-(5-phospho-beta-D-ribosyl)-5'-AMP + diphosphate + H(+) [RHEA:22828]
Step 3 of 9: phosphoribosyl-AMP cyclohydrolase (EC 3.5.4.19); phosphoribosyl-ATP diphosphatase (EC 3.6.1.31). Genes: hisI (LPB140_08420, A0A1L3JF20)
  1-(5-phospho-beta-D-ribosyl)-5'-AMP + H2O = 1-(5-phospho-beta-D-ribosyl)-5-[(5-phospho-beta-D-ribosylamino)methylideneamino]imidazole-4-carboxamide [RHEA:20049]
  1-(5-phospho-beta-D-ribosyl)-ATP + H2O = 1-(5-phospho-beta-D-ribosyl)-5'-AMP + diphosphate + H(+) [RHEA:22828]
Step 4 of 9: 1-(5-phosphoribosyl)-5-[(5-phosphoribosylamino)methylideneamino]imidazole-4-carboxamide isomerase (EC 5.3.1.16). Genes: hisA (LPB140_05190, A0A1L3JAZ0)
  1-(5-phospho-beta-D-ribosyl)-5-[(5-phospho-beta-D-ribosylamino)methylideneamino]imidazole-4-carboxamide = 5-[(5-phospho-1-deoxy-D-ribulos-1-ylimino)methylamino]-1-(5-phospho-beta-D-ribosyl)imidazole-4-carboxamide [RHEA:15469]
Step 5 of 9: imidazole glycerol-phosphate synthase (EC 4.3.2.10). Genes: hisF (LPB140_05195, A0A1L3JAZ7), LPB140_06480 (A0A1L3JBI3)
  5-[(5-phospho-1-deoxy-D-ribulos-1-ylimino)methylamino]-1-(5-phospho-beta-D-ribosyl)imidazole-4-carboxamide + L-glutamine = D-erythro-1-(imidazol-4-yl)glycerol 3-phosphate + 5-amino-1-(5-phospho-beta-D-ribosyl)imidazole-4-carboxamide + L-glutamate + H(+) [RHEA:24793]
Step 5 of 9: imidazole glycerol-phosphate synthase (EC 4.3.2.10); glutaminase (EC 3.5.1.2). Genes: hisH (LPB140_05185, A0A1L3JB10), hisH (LPB140_06475, A0A1L3JBI2)
  5-[(5-phospho-1-deoxy-D-ribulos-1-ylimino)methylamino]-1-(5-phospho-beta-D-ribosyl)imidazole-4-carboxamide + L-glutamine = D-erythro-1-(imidazol-4-yl)glycerol 3-phosphate + 5-amino-1-(5-phospho-beta-D-ribosyl)imidazole-4-carboxamide + L-glutamate + H(+) [RHEA:24793]
  L-glutamine + H2O = L-glutamate + NH4(+) [RHEA:15889]
Step 6 of 9: imidazoleglycerol-phosphate dehydratase (EC 4.2.1.19). Genes: hisB (LPB140_05180, A0A1L3JEM6)
  D-erythro-1-(imidazol-4-yl)glycerol 3-phosphate = 3-(imidazol-4-yl)-2-oxopropyl phosphate + H2O [RHEA:11040]
Step 7 of 9: histidinol-phosphate transaminase (EC 2.6.1.9). Genes: hisC (LPB140_00100, A0A1L3J8R2)
  L-histidinol phosphate + 2-oxoglutarate = 3-(imidazol-4-yl)-2-oxopropyl phosphate + L-glutamate [RHEA:23744]
Step 9 of 9: histidinol dehydrogenase (EC 1.1.1.23). Genes: hisD (LPB140_06075, A0A1L3JBC1)
  L-histidinol + 2 NAD(+) + H2O = L-histidine + 2 NADH + 3 H(+) [RHEA:20641]

Pathway: L-histidine biosynthesis (amino-acid biosynthesis) in Allosphingorhabdus lutea.
